Vitamins and Cofactor Biosynthesis in Luteimonas huabeiensis HB2
Subsystem of EMBL GEMs Luteimonas huabeiensis HB2, a genome-scale metabolic model of Luteimonas huabeiensis HB2. It holds 5 reactions and 2 genes.
The model file names no subsystems; reactions are grouped by the subsystem or pathway that their identifiers have in BiGG, VMH, KEGG or MetaCyc, so a group may be only a fragment of its pathway.

- 4-Amino-5-hydroxymethyl-2-methylpyrimidine + CTP → 4-Amino-2-methyl-5-phosphomethylpyrimidine + CDP + H+ in the cytosol. Hydroxymethylpyrimidine kinase (CTP), encoded by WP_024891646.1.
- 4-Amino-5-hydroxymethyl-2-methylpyrimidine + UTP → 4-Amino-2-methyl-5-phosphomethylpyrimidine + H+ + UDP in the cytosol. Hydroxymethylpyrimidine kinase (UTP), encoded by WP_024891646.1.
- 4-Amino-5-hydroxymethyl-2-methylpyrimidine + GTP → 4-Amino-2-methyl-5-phosphomethylpyrimidine + GDP + H+ in the cytosol. Hydroxymethylpyrimidine kinase (GTP), encoded by WP_024891646.1.
- 2-C-methyl-D-erythritol 2,4-cyclodiphosphate + H+ + Ferredoxin (reduced form 4:2) → 1-hydroxy-2-methyl-2-(E)-butenyl 4-diphosphate + H2O + Ferredoxin (oxidized form 4:2) in the cytosol. 2C-methyl-D-erythritol 2,4 cyclodiphosphate dehydratase, encoded by WP_081770271.1.
- D-4'-Phosphopantothenate + CTP + L-Cysteine → N-((R)-4-Phosphopantothenoyl)-L-cysteine + CDP + H+ + Phosphate in the cytosol. Phosphopantothenate-cysteine ligase (EC 6.3.2.5), no gene assigned.